Organism: Rattus norvegicus (translated from human by orthology)
Evidence: text mining, prediction, high-throughput screens or automatic expansion of pathway diagrams; not curated as such by hand

Text-mined or predicted regulation:
- Transcription factors without a cited paper, each regulates transcription of [this gene product]: E2f4, Fos [PAZAR, DoRothEA confidence D]; Mitf [ARACNe-GTEx, PAZAR, DoRothEA confidence D]

Target: Cyp2u1
Identifier: Q4V8D1
Protein name: Cytochrome P450 2U1